Pyruvate metabolism - Hydrogenophaga sp. SNF1
KEGG pathway hydr00620
Organism: Hydrogenophaga sp. SNF1 (Prokaryotes > Bacteria > Betaproteobacteria > Hydrogenophaga)
Genes are placed on KEGG's reference pathway by orthology. The organism may not use every step.
Class: Metabolism > Carbohydrate metabolism

Pyruvate oxidation, pyruvate => acetyl-CoA (module M00307, complete in this genome)
1. Pyruvate + Thiamin diphosphate => 2-(alpha-Hydroxyethyl)thiamine diphosphate. Pyruvate + Thiamin diphosphate <=> 2-(alpha-Hydroxyethyl)thiamine diphosphate + CO2 (R00014, EC 1.2.4.1). Catalysed by pyruvate dehydrogenase E1 component: mdeB (SOM08_02405), aceE (SOM08_13225).
2. 2-(alpha-Hydroxyethyl)thiamine diphosphate + Enzyme N6-(lipoyl)lysine <=> [Dihydrolipoyllysine-residue acetyltransferase] S-acetyldihydrolipoyllysine + Thiamin diphosphate (R03270, EC 1.2.4.1). Catalysed by pyruvate dehydrogenase E1 component: mdeB, aceE.
3. [Dihydrolipoyllysine-residue acetyltransferase] S-acetyldihydrolipoyllysine <=> Acetyl-CoA + Enzyme N6-(dihydrolipoyl)lysine. Acetyl-CoA + Enzyme N6-(dihydrolipoyl)lysine <=> CoA + [Dihydrolipoyllysine-residue acetyltransferase] S-acetyldihydrolipoyllysine (R02569, EC 2.3.1.12). Catalysed by pyruvate dehydrogenase E2 component (dihydrolipoyllysine-residue acetyltransferase): aceF (SOM08_13230).
Alternative to steps 1-3: Pyruvate => Acetyl-CoA. Pyruvate + CoA + NAD+ <=> Acetyl-CoA + CO2 + NADH + H+ (R00209, EC 1.2.1.104). Catalysed by pyruvate dehydrogenase E1 component: mdeB, aceE; dihydrolipoyl dehydrogenase: lpdA (SOM08_13235), lpdA (SOM08_13345); pyruvate dehydrogenase E2 component (dihydrolipoyllysine-residue acetyltransferase): aceF.
4. Enzyme N6-(dihydrolipoyl)lysine <=> Enzyme N6-(lipoyl)lysine. Enzyme N6-(dihydrolipoyl)lysine + NAD+ <=> Enzyme N6-(lipoyl)lysine + NADH + H+ (R07618, EC 1.8.1.4). Catalysed by dihydrolipoyl dehydrogenase: lpdA.

Phosphate acetyltransferase-acetate kinase pathway, acetyl-CoA => acetate (module M00579, complete in this genome)
1. Acetyl-CoA <=> Acetyl phosphate. Acetyl-CoA + Orthophosphate <=> CoA + Acetyl phosphate (R00230, EC 2.3.1.8). Catalysed by phosphate acetyltransferase: SOM08_08590.
2. Acetyl phosphate <=> Acetate. ATP + Acetate <=> ADP + Acetyl phosphate (R00315, EC 2.7.2.1). Catalysed by acetate kinase: SOM08_08595.

CAM (Crassulacean acid metabolism), dark (module M00168, complete in this genome)
1. Phosphoenolpyruvate + CO2 => Oxaloacetate. Orthophosphate + Oxaloacetate <=> H2O + Phosphoenolpyruvate + CO2 (R00345, EC 4.1.1.31). Catalysed by phosphoenolpyruvate carboxylase: ppc (SOM08_05395).
2. Oxaloacetate <=> (S)-Malate. (S)-Malate + NAD+ <=> Oxaloacetate + NADH + H+ (R00342, EC 1.1.1.37). Catalysed by malate dehydrogenase: SOM08_16010.

Further reactions
(S)-Malate <=> Pyruvate + CO2. (S)-Malate + NADP+ <=> Pyruvate + CO2 + NADPH + H+ (R00216, EC 1.1.1.40). Catalysed by malate dehydrogenase (oxaloacetate-decarboxylating)(NADP+): SOM08_16320, SOM08_22295.
Pyruvate <=> Phosphoenolpyruvate. ATP + Pyruvate + H2O <=> AMP + Phosphoenolpyruvate + Orthophosphate (R00199, EC 2.7.9.2). Catalysed by pyruvate, water dikinase: ppsA (SOM08_10450).
Phosphoenolpyruvate => Pyruvate. ATP + Pyruvate <=> ADP + Phosphoenolpyruvate (R00200, EC 2.7.1.40). Catalysed by pyruvate kinase: pyk (SOM08_19280).
Acetate <=> Acetyl-CoA. ATP + Acetate + CoA <=> ADP + Acetyl-CoA + Orthophosphate (R00229, EC 6.2.1.13). Catalysed by acetate---CoA ligase (ADP-forming): SOM08_06490, SOM08_19485.
Acetate <=> Acetyl adenylate. ATP + Acetate <=> Diphosphate + Acetyl adenylate (R00316, EC 6.2.1.1). Catalysed by acetyl-CoA synthetase: SOM08_05905, acs (SOM08_11975).
Acetyl adenylate <=> Acetyl-CoA. Acetyl adenylate + CoA <=> AMP + Acetyl-CoA (R00236, EC 6.2.1.1). Catalysed by acetyl-CoA synthetase: SOM08_05905, acs.
Acetyl-CoA => Acetoacetyl-CoA. 2 Acetyl-CoA <=> CoA + Acetoacetyl-CoA (R00238, EC 2.3.1.16, 2.3.1.9). Catalysed by acetyl-CoA C-acetyltransferase: SOM08_02215, bktB (SOM08_07710), SOM08_12125, SOM08_13565, SOM08_14290, SOM08_20450, SOM08_20660, SOM08_14575.
Acetyl-CoA => (S)-Malate. (S)-Malate + CoA <=> Acetyl-CoA + H2O + Glyoxylate (R00472, EC 2.3.3.9). Catalysed by malate synthase: SOM08_01565.
Acetyl-CoA => Malonyl-CoA. ATP + Acetyl-CoA + HCO3- <=> ADP + Orthophosphate + Malonyl-CoA (R00742, EC 6.4.1.2). Catalysed by acetyl-CoA carboxylase, biotin carboxylase subunit: accC (SOM08_04940); acetyl-CoA carboxylase carboxyl transferase subunit alpha: SOM08_09235; acetyl-CoA carboxylase carboxyl transferase subunit beta: accD (SOM08_16100); acetyl-CoA carboxylase biotin carboxyl carrier protein: accB (SOM08_04935).
Acetyl-CoA => alpha-Isopropylmalate. alpha-Isopropylmalate + CoA <=> Acetyl-CoA + 3-Methyl-2-oxobutanoic acid + H2O (R01213, EC 2.3.3.13). Catalysed by 2-isopropylmalate synthase: leuA (SOM08_12460), SOM08_12465.
(R)-Lactate => Pyruvate. (R)-Lactate + 2 Ferricytochrome c <=> Pyruvate + 2 Ferrocytochrome c + 2 H+ (R00197, EC 1.1.2.4). Catalysed by D-lactate dehydrogenase (cytochrome): SOM08_00680.
Phosphoenolpyruvate => Pyruvate. Nucleoside triphosphate + Pyruvate <=> NDP + Phosphoenolpyruvate (R02320, EC 2.7.1.40). Catalysed by pyruvate kinase: pyk.
Oxaloacetate <=> Phosphoenolpyruvate. GTP + Oxaloacetate <=> GDP + Phosphoenolpyruvate + CO2 (R00431, EC 4.1.1.32). Catalysed by phosphoenolpyruvate carboxykinase (GTP): SOM08_00790.
Oxaloacetate <=> Phosphoenolpyruvate. ITP + Oxaloacetate <=> IDP + Phosphoenolpyruvate + CO2 (R00726, EC 4.1.1.32). Catalysed by phosphoenolpyruvate carboxykinase (GTP): SOM08_00790.
(S)-Malate <=> Fumarate. (S)-Malate <=> Fumarate + H2O (R01082, EC 4.2.1.2). Catalysed by fumarate hydratase, class I: SOM08_14345; fumarate hydratase, class II: SOM08_09430.
(S)-Lactate => Pyruvate. (S)-Lactate + 2 Ferricytochrome c <=> Pyruvate + 2 Ferrocytochrome c + 2 H+ (R00196, EC 1.1.2.3). Catalysed by L-lactate dehydrogenase (cytochrome): SOM08_16775, SOM08_18820.
Acetaldehyde <=> Acetate. Acetaldehyde + NAD+ + H2O <=> Acetate + NADH + H+ (R00710, EC 1.2.1.3). Catalysed by aldehyde dehydrogenase (NAD+): SOM08_09960.
Ethanol <=> Acetaldehyde. Ethanol + NAD+ <=> Acetaldehyde + NADH + H+ (R00754, EC 1.1.1.1). Catalysed by S-(hydroxymethyl)glutathione dehydrogenase / alcohol dehydrogenase: SOM08_16265; alcohol dehydrogenase, propanol-preferring: SOM08_03305.
(R)-S-Lactoylglutathione => (R)-Lactate. (R)-S-Lactoylglutathione + H2O <=> Glutathione + (R)-Lactate (R01736, EC 3.1.2.6). Catalysed by hydroxyacylglutathione hydrolase: SOM08_01180, gloB (SOM08_09910).
(R)-Lactaldehyde <=> Methylglyoxal. (R)-Lactaldehyde + NAD+ <=> Methylglyoxal + NADH + H+ (R02527, EC 1.1.1.79). Catalysed by glyoxylate/hydroxypyruvate reductase: SOM08_02320.
(R)-S-Lactoylglutathione <=> Methylglyoxal. (R)-S-Lactoylglutathione <=> Glutathione + Methylglyoxal (R02530, EC 4.4.1.5). Catalysed by lactoylglutathione lyase: SOM08_11830, gloA (SOM08_15805), gloA (SOM08_20345).

Other genes on the map
SOM08_10330: D-glycerate dehydrogenase [K00090; EC 1.1.1.79, 1.1.1.81, 1.1.1.215]

Modules complete in this genome
Phosphate acetyltransferase-acetate kinase pathway, acetyl-CoA => acetate (M00579)
CAM (Crassulacean acid metabolism), dark (M00168)
Pyruvate oxidation, pyruvate => acetyl-CoA (M00307)
